NADH dehydrogenase in Polycladomyces abyssicola JIR-001

Genome GCF_018326425.1 (Bacilli); 11 of 15 orthologous groups present.

- NuoB, NADH:ubiquinone oxidoreductase 20 kD subunit (chain B) or related Fe-S oxidoreductase (COG0377; EC 7.1.1.2): KI215_RS15060 (WP_212773498.1, 170 aa)
- NuoD, NADH:ubiquinone oxidoreductase 49 kD subunit (chain D) (COG0649; EC 7.1.1.2): KI215_RS10740 (WP_212772729.1, 366 aa)
- NuoK, NADH:ubiquinone oxidoreductase subunit 11 or 4L (chain K) (COG0713; EC 7.1.1.2): KI215_RS15035 (WP_212775229.1, 103 aa)
- NuoA, NADH:ubiquinone oxidoreductase subunit 3 (chain A) (COG0838; EC 7.1.1.2): KI215_RS15065 (WP_212773499.1, 124 aa)
- NuoJ, NADH:ubiquinone oxidoreductase subunit 6 (chain J) (COG0839; EC 7.1.1.2): KI215_RS15040 (WP_212775230.1, 165 aa)
- NuoC, NADH:ubiquinone oxidoreductase 27 kD subunit (chain C) (COG0852; EC 7.1.1.2): KI215_RS15055 (WP_212773497.1, 259 aa)
- NuoH, NADH:ubiquinone oxidoreductase subunit 1 (chain H) (COG1005; EC 7.1.1.2): KI215_RS15050 (WP_212773496.1, 324 aa)
- NuoN, NADH:ubiquinone oxidoreductase subunit 2 (chain N) (COG1007; EC 7.1.1.2): KI215_RS15020 (WP_212773493.1, 502 aa)
- NuoM, NADH:ubiquinone oxidoreductase subunit 4 (chain M) (COG1008; EC 7.1.1.2): KI215_RS15025 (WP_246512138.1, 506 aa)
- NuoL, Membrane H+-translocase/NADH:ubiquinone oxidoreductase subunit 5 (chain L)/Multisubunit Na+/H+ antiporter, MnhA subunit (COG1009; EC 7.1.1.2): KI215_RS15030 (WP_212773494.1, 620 aa)
- NuoI, Formate hydrogenlyase subunit 6/NADH:ubiquinone oxidoreductase 23 kD subunit (chain I) (COG1143; EC 7.1.1.2): KI215_RS15045 (WP_212773495.1, 137 aa)
Not found in this genome: NuoG (COG1034), NuoF (COG1894), NuoE (COG1905), NDUFA12 (COG3761)
